One subsystem of EMBL GEMs Xiangella phaseoli CGMCC 4 7038, a genome-scale metabolic model of Xiangella phaseoli CGMCC 4 7038: 16 reactions and 19 genes.
The model file names no subsystems; reactions are grouped by the subsystem or pathway that their identifiers have in BiGG, VMH, KEGG or MetaCyc, so a group may be only a fragment of its pathway.

- Acetate + ATP ⇌ Acetyl phosphate + ADP in the cytosol. Acetate kinase (EC 2.7.2.15), encoded by WP_092378079.1.
- Acetyl-CoA + Phosphate ⇌ Acetyl phosphate + CoA in the cytosol. Phosphotransacetylase (EC 2.3.1.8), encoded by WP_092378076.1.
- Acetate + ATP + CoA → Acetyl-CoA + AMP + Diphosphate in the cytosol. Acetyl-CoA synthetase (EC 6.2.1.1), encoded by WP_092374403.1 or WP_092376737.1 or WP_092380730.1 or WP_092381031.1.
- Acetaldehyde + CoA + NAD+ ⇌ Acetyl-CoA + H+ + NADH in the cytosol. Acetaldehyde dehydrogenase (acetylating) (EC 1.2.1.10), encoded by WP_092381714.1 or WP_092383366.1.
- Acetol + H+ + NADPH → (S)-Propane-1,2-diol + NADP+ in the cytosol. Aldose reductase (acetol), no gene assigned.
- L-Lactate ⇌ D-Lactate in the cytosol. Lactate racemase (EC 5.1.2.1), no gene assigned.
- D-Lactate + NAD+ ⇌ H+ + NADH + Pyruvate in the cytosol. D-lactate dehydrogenase (EC 1.1.1.28), encoded by WP_092382111.1.
- CoA + Pyruvate → Acetyl-CoA + Formate in the cytosol. Pyruvate formate lyase (EC 2.3.1.54), encoded by WP_092381716.1 or (WP_092381715.1 and WP_092381716.1).
- CoA + H+ + Pyruvate + Flavodoxin (oxidized) - obsolete → Acetyl-CoA + CO2 + Flavodoxin (reduced) - obsolete in the cytosol. Pyruvate flavodoxin oxidoreductase (EC 1.2.7.-, 1.2.7.1), encoded by WP_092380090.1 and WP_092381676.1.
- CoA + 2 Flavodoxin semi oxidized + Pyruvate → Acetyl-CoA + CO2 + 2 Flavodoxin reduced + H+ in the cytosol. Pyruvate synthase, no gene assigned.
- H+ + H2O + 1.5 O2 + Phosphate + Pyruvate → Acetyl phosphate + CO2 + 2 Hydrogen peroxide in the cytosol. Pyruvate Oxidase (2), encoded by WP_092382976.1.
- H+ + Pyruvate → Acetaldehyde + CO2 in the cytosol. Pyruvate decarboxylase (EC 4.1.1.1), encoded by WP_092376203.1.
- Acetaldehyde + H+ + NADH → Ethanol + NAD+ in the cytosol. Alcohol dehydrogenase  reverse rxn  acetaldehyde   ethanol (EC 1.1.1.71), encoded by WP_092374356.1.
- Ethanol + NAD+ ⇌ Acetaldehyde + H+ + NADH in the cytosol. Alcohol dehydrogenase (ethanol) (EC 1.1.1.71), encoded by WP_092374356.1 or WP_092376203.1 or WP_092383686.1.
- Reduced glutathione + D-Lactaldehyde + NAD+ ⇌ H+ + (R)-S-Lactoylglutathione + NADH in the cytosol. D-Lactaldehyde NAD+ oxidoreductase (glutathione-formylating), encoded by WP_092376203.1 or WP_092383653.1.
- H+ + Oxaloacetate → CO2 + Pyruvate in the cytosol. Oxaloacetate decarboxylase (EC 4.1.1.3), encoded by WP_092376587.1.

Genes: WP_092381714.1, WP_092383366.1, WP_092378079.1, WP_092374403.1, WP_092376737.1, WP_092380730.1, WP_092381031.1, WP_092374356.1, WP_092376203.1, WP_092383686.1, WP_092383653.1, WP_092382111.1, WP_092376587.1, WP_092381716.1, WP_092381715.1, WP_092380090.1, WP_092381676.1, WP_092382976.1, WP_092378076.1

Subsystem: Pyruvate metabolism